L-tryptophan degradation via kynurenine pathway in Macaca mulatta

Class: Amino-acid degradation. Proteins placed by automatic annotation (unreviewed entries).

Sub-pathway: L-kynurenine from L-tryptophan
Step 1 of 2: tryptophan 2,3-dioxygenase (EC 1.13.11.11). Genes: TDO2 (F6RBA2)
  L-tryptophan + O2 = N-formyl-L-kynurenine [RHEA:24536]
Step 2 of 2: arylformamidase (EC 3.5.1.9). Genes: AFMID (A0A1D5QI54)
  N-formyl-L-kynurenine + H2O = L-kynurenine + formate + H(+) [RHEA:13009]
